Gluconeogenesis in Brevundimonas bullata

Class: Carbohydrate biosynthesis. Proteins placed by automatic annotation (unreviewed entries).

Member: phosphoenolpyruvate carboxykinase (GTP) (EC 4.1.1.32). Genes: pckG (HNP32_003125, A0A7W7N5L1)
  oxaloacetate + GTP = phosphoenolpyruvate + GDP + CO2 [RHEA:10388]
Member: glucose-6-phosphate isomerase (EC 5.3.1.9). Genes: pgi (HNP32_000626, A0A7W7IM81)
  alpha-D-glucose 6-phosphate = beta-D-fructose 6-phosphate [RHEA:11816]
Member: triose-phosphate isomerase (EC 5.3.1.1). Genes: tpiA (HNP32_001508, A0A7W7INT7)
  D-glyceraldehyde 3-phosphate = dihydroxyacetone phosphate [RHEA:18585]
